5-phospho-alpha-D-ribose 1-diphosphate biosynthesis in Neisseria cinerea

Class: Metabolic intermediate biosynthesis. Proteins placed by automatic annotation (unreviewed entries).

Sub-pathway: 5-phospho-alpha-D-ribose 1-diphosphate from D-ribose 5-phosphate (route I)
Step 1 of 1: ribose-phosphate diphosphokinase (EC 2.7.6.1). Genes: prs (I6G28_03970, A0A7T3BPR5)
  D-ribose 5-phosphate + ATP = 5-phospho-alpha-D-ribose 1-diphosphate + AMP + H(+) [RHEA:15609]
